Pathway: Pyruvate metabolism - Lapidilactobacillus dextrinicus
KEGG pathway ldx00620
Organism: Lapidilactobacillus dextrinicus (Prokaryotes > Bacteria > Bacilli > Lapidilactobacillus)
Projected from a reference pathway through KEGG orthologs, so not all of it need apply to this organism.
Only part of this genome's gene assignments is listed here.
Class: Metabolism > Carbohydrate metabolism

[Phosphate acetyltransferase-acetate kinase pathway, acetyl-CoA => acetate (module M00579, complete in this genome)]
1) Acetyl-CoA <=> Acetyl phosphate. Acetyl-CoA + Orthophosphate <=> CoA + Acetyl phosphate (R00230, EC 2.3.1.8). Catalysed by phosphate acetyltransferase: pta (LH506_03845).
2) Acetyl phosphate <=> Acetate. ATP + Acetate <=> ADP + Acetyl phosphate (R00315, EC 2.7.2.1). Catalysed by acetate kinase: LH506_00285, LH506_03990.

[Further reactions]
- Phosphoenolpyruvate => Pyruvate. ATP + Pyruvate <=> ADP + Phosphoenolpyruvate (R00200, EC 2.7.1.40). Catalysed by pyruvate kinase: pyk (LH506_05750).
- Pyruvate => Acetyl phosphate. Pyruvate + Orthophosphate + Oxygen <=> Acetyl phosphate + Hydrogen peroxide + CO2 (R00207, EC 1.2.3.3). Catalysed by pyruvate oxidase: spxB (LH506_04665), spxB (LH506_08680).
- Acetyl phosphate => Acetate. Acetyl phosphate + H2O <=> Acetate + Orthophosphate (R00317, EC 3.6.1.7). Catalysed by acylphosphatase: LH506_06450.
- Acetyl-CoA + Formate <=> Pyruvate. Acetyl-CoA + Formate <=> CoA + Pyruvate (R00212, EC 2.3.1.54). Catalysed by formate C-acetyltransferase: pflB (LH506_05475).
- Acetyl-CoA => Acetoacetyl-CoA. 2 Acetyl-CoA <=> CoA + Acetoacetyl-CoA (R00238, EC 2.3.1.9). Catalysed by acetyl-CoA C-acetyltransferase: LH506_01110.
- (R)-Lactate <=> Pyruvate. (R)-Lactate + NAD+ <=> Pyruvate + NADH + H+ (R00704, EC 1.1.1.28). Catalysed by D-lactate dehydrogenase: LH506_01125.
- Phosphoenolpyruvate => Pyruvate. Nucleoside triphosphate + Pyruvate <=> NDP + Phosphoenolpyruvate (R02320, EC 2.7.1.40). Catalysed by pyruvate kinase: pyk.
- (S)-Malate => (S)-Lactate. (S)-Malate <=> (S)-Lactate + CO2 (R11074, EC 4.1.1.101). Catalysed by malolactic enzyme: LH506_00370.
- (S)-Lactate <=> Pyruvate. (S)-Lactate + NAD+ <=> Pyruvate + NADH + H+ (R00703, EC 1.1.1.27). Catalysed by L-lactate dehydrogenase: LH506_02770.
- Acetaldehyde <=> Acetyl-CoA. Acetaldehyde + CoA + NAD+ <=> Acetyl-CoA + NADH + H+ (R00228, EC 1.2.1.10). Catalysed by acetaldehyde dehydrogenase / alcohol dehydrogenase: adhE (LH506_06890).
- Ethanol <=> Acetaldehyde. Ethanol + NAD+ <=> Acetaldehyde + NADH + H+ (R00754, EC 1.1.1.1). Catalysed by acetaldehyde dehydrogenase / alcohol dehydrogenase: adhE.
- (R)-S-Lactoylglutathione <=> Methylglyoxal. (R)-S-Lactoylglutathione <=> Glutathione + Methylglyoxal (R02530, EC 4.4.1.5). Catalysed by lactoylglutathione lyase: LH506_06760.

[Modules complete in this genome]
- Phosphate acetyltransferase-acetate kinase pathway, acetyl-CoA => acetate (M00579)
